One subsystem of AGORA2 Blautia wexlerae ERR1022425, a genome-scale metabolic model of Blautia wexlerae ERR1022425, version 2.01: 7 reactions and 4 genes.

- D-Erythrose 4-phosphate + H2O + NAD+ <=> 4-Phospho-D-erythronate + 2 H+ + NADH in the cytosol. Erythrose 4-phosphate dehydrogenase (EC 1.2.1.72), encoded by ERR1022425.contigs.RAST.CDS.4089.
- Glyceraldehyde 3-phosphate + L-glutamine + D-ribulose 5-phosphate(2-) => L-glutamate + 3 H2O + H+ + phosphate + Pyridoxal 5-phosphate in the cytosol. Pyridoxine biosynthesis glutamine amidotransferase (EC 2.4.2.-), no gene assigned.
- L-glutamate + 2-Oxo-3-hydroxy-4-phosphobutanoate <=> 2-Oxoglutarate + O-Phospho-4-hydroxy-L-threonine in the cytosol. O-Phospho-4-hydroxy-L-threonine:2-oxoglutarate aminotransferase (EC 2.6.1.52), encoded by ERR1022425.contigs.RAST.CDS.814.
- H2O + O-Phospho-4-hydroxy-L-threonine => 4-Hydroxy-L-threonine + phosphate in the cytosol. 4-Hydroxy-L-threonine synthase (EC 4.2.3.1), encoded by ERR1022425.contigs.RAST.CDS.509.
- ATP + Pyridoxamine => ADP + H+ + Pyridoxamine 5-phosphate in the cytosol. Pyridoxamine Kinase (EC 2.7.1.35), encoded by ERR1022425.contigs.RAST.CDS.2101.
- ATP + Pyridoxal => ADP + H+ + Pyridoxal 5-phosphate in the cytosol. Pyridoxal Kinase (EC 2.7.1.35), encoded by ERR1022425.contigs.RAST.CDS.2101.
- ATP + Pyridoxine => ADP + H+ + Pyridoxine 5-phosphate in the cytosol. Pyridoxine Kinase (EC 2.7.1.35), encoded by ERR1022425.contigs.RAST.CDS.2101.

Genes: ERR1022425.contigs.RAST.CDS.509, ERR1022425.contigs.RAST.CDS.4089, ERR1022425.contigs.RAST.CDS.814, ERR1022425.contigs.RAST.CDS.2101

Subsystem: Vitamin B6 metabolism